Organism: Caloranaerobacter azorensis T3-1, genome GCF_010669085.1 (Tissierellia); 3 of 11 orthologous groups of one pathway present.

- PrsA, Phosphoribosylpyrophosphate synthetase (COG0462; EC 2.7.6.1): G3A45_RS12620 (WP_163236004.1, 315 aa)
  D-ribose 5-phosphate + ATP = 5-phospho-alpha-D-ribose 1-diphosphate + AMP + H(+)
- HisB1/GmhB, Histidinol phosphatase, HAD superfamily (COG0241; EC 3.1.3.15): G3A45_RS08575 (WP_163235196.1, 166 aa)
  L-histidinol phosphate + H2O = L-histidinol + phosphate
- HIS2, Histidinol phosphatase, PHP family (COG1387; EC 3.1.3.15): G3A45_RS03100 (WP_163234476.1, 266 aa), G3A45_RS06030 (WP_163234842.1, 248 aa), G3A45_RS06050 (WP_035162906.1, 249 aa), G3A45_RS06915 (WP_250160062.1, 261 aa)
  L-histidinol phosphate + H2O = L-histidinol + phosphate
Not found in this genome: HisG (COG0040), HisI2 (COG0140), HisI1 (COG0139), HisA (COG0106), HisF (COG0107), HisH (COG0118), HisB2 (COG0131), HisD (COG0141)

Pathway or system: Histidine biosynthesis.
